Organism: Rhizocola hellebori. Proteins placed by automatic annotation (unreviewed entries).

Member: D-alanine--D-alanine ligase (EC 6.3.2.4). Genes: ddl (Rhe02_58230, A0A8J3QBX9), ddlA_1 (Rhe02_25500, A0A8J3VG48)
  2 D-alanine + ATP = D-alanyl-D-alanine + ADP + phosphate + H(+) [RHEA:11224]
Member: UDP-N-acetylmuramate dehydrogenase (EC 1.3.1.98). Genes: murB (Rhe02_68270, A0A8J3QDI4)
  UDP-N-acetyl-alpha-D-muramate + NADP(+) = UDP-N-acetyl-3-O-(1-carboxyvinyl)-alpha-D-glucosamine + NADPH + H(+) [RHEA:12248]
Member: glutamate racemase (EC 5.1.1.3). Genes: murI (Rhe02_97380, A0A8J3QJE9)
  L-glutamate = D-glutamate [RHEA:12813]
Member: UDP-N-acetylmuramoyl-L-alanine--D-glutamate ligase (EC 6.3.2.9). Genes: murD (Rhe02_28280, A0A8J3Q7P8)
  UDP-N-acetyl-alpha-D-muramoyl-L-alanine + D-glutamate + ATP = UDP-N-acetyl-alpha-D-muramoyl-L-alanyl-D-glutamate + ADP + phosphate + H(+) [RHEA:16429]
Member: UDP-N-acetylglucosamine 1-carboxyvinyltransferase (EC 2.5.1.7). Genes: murA_2 (Rhe02_94900, A0A8J3QL50), murA_1 (Rhe02_68540, A0A8J3VJR8)
  phosphoenolpyruvate + UDP-N-acetyl-alpha-D-glucosamine = UDP-N-acetyl-3-O-(1-carboxyvinyl)-alpha-D-glucosamine + phosphate [RHEA:18681]
Member: UDP-N-acetylmuramate--L-alanine ligase (EC 6.3.2.8). Genes: murC (Rhe02_28310, A0A8J3VEU2)
  UDP-N-acetyl-alpha-D-muramate + L-alanine + ATP = UDP-N-acetyl-alpha-D-muramoyl-L-alanine + ADP + phosphate + H(+) [RHEA:23372]
Member: UDP-N-acetylmuramoyl-L-alanyl-D-glutamate--2,6-diaminopimelate ligase (EC 6.3.2.13). Genes: murE (Rhe02_28250, A0A8J3Q657)
  UDP-N-acetyl-alpha-D-muramoyl-L-alanyl-D-glutamate + meso-2,6-diaminopimelate + ATP = UDP-N-acetyl-alpha-D-muramoyl-L-alanyl-gamma-D-glutamyl-meso-2,6-diaminopimelate + ADP + phosphate + H(+) [RHEA:23676]
Member: UDP-N-acetylmuramoyl-tripeptide--D-alanyl-D-alanine ligase (EC 6.3.2.10). Genes: murF (Rhe02_28260, A0A8J3Q7B6)
  D-alanyl-D-alanine + UDP-N-acetyl-alpha-D-muramoyl-L-alanyl-gamma-D-glutamyl-meso-2,6-diaminopimelate + ATP = UDP-N-acetyl-alpha-D-muramoyl-L-alanyl-gamma-D-glutamyl-meso-2,6-diaminopimeloyl-D-alanyl-D-alanine + ADP + phosphate + H(+) [RHEA:28374]
Member: phospho-N-acetylmuramoyl-pentapeptide-transferase (EC 2.7.8.13). Genes: mraY_1 (Rhe02_28270, A0A8J3Q806), mraY_2 (Rhe02_41990, A0A8J3VHD4)
  UDP-N-acetyl-alpha-D-muramoyl-L-alanyl-gamma-D-glutamyl-meso-2,6-diaminopimeloyl-D-alanyl-D-alanine + di-trans,octa-cis-undecaprenyl phosphate = di-trans,octa-cis-undecaprenyl diphospho-N-acetyl-alpha-D-muramoyl-L-alanyl-D-glutamyl-meso-2,6-diaminopimeloyl-D-alanyl-D-alanine + UMP [RHEA:28386]
Member: undecaprenyldiphospho-muramoylpentapeptide beta-N-acetylglucosaminyltransferase (EC 2.4.1.227). Genes: murG (Rhe02_28300, A0A8J3Q7M4)
  di-trans,octa-cis-undecaprenyl diphospho-N-acetyl-alpha-D-muramoyl-L-alanyl-D-glutamyl-meso-2,6-diaminopimeloyl-D-alanyl-D-alanine + UDP-N-acetyl-alpha-D-glucosamine = di-trans,octa-cis-undecaprenyl diphospho-[N-acetyl-alpha-D-glucosaminyl-(1->4)]-N-acetyl-alpha-D-muramoyl-L-alanyl-D-glutamyl-meso-2,6-diaminopimeloyl-D-alanyl-D-alanine + UDP + H(+) [RHEA:31227]
Member: lipid II isoglutaminyl synthase (glutamine-hydrolyzing) (EC 6.3.5.13); glutaminase (EC 3.5.1.2). Genes: gatD (Rhe02_28190, A0A8J3VG49)
  beta-D-GlcNAc-(1->4)-Mur2Ac(oyl-L-Ala-gamma-D-Glu-L-Lys-D-Ala-D-Ala)-di-trans,octa-cis-undecaprenyl diphosphate + L-glutamine + ATP + H2O = beta-D-GlcNAc-(1->4)-Mur2Ac(oyl-L-Ala-D-isoglutaminyl-L-Lys-D-Ala-D-Ala)-di-trans,octa-cis-undecaprenyl diphosphate + L-glutamate + ADP + phosphate + H(+) [RHEA:57928]
  L-glutamine + H2O = L-glutamate + NH4(+) [RHEA:15889]
Member: lipid II isoglutaminyl synthase (glutamine-hydrolyzing) (EC 6.3.5.13). Genes: murT (Rhe02_28200, A0A8J3VGC9)
  beta-D-GlcNAc-(1->4)-Mur2Ac(oyl-L-Ala-gamma-D-Glu-L-Lys-D-Ala-D-Ala)-di-trans,octa-cis-undecaprenyl diphosphate + L-glutamine + ATP + H2O = beta-D-GlcNAc-(1->4)-Mur2Ac(oyl-L-Ala-D-isoglutaminyl-L-Lys-D-Ala-D-Ala)-di-trans,octa-cis-undecaprenyl diphosphate + L-glutamate + ADP + phosphate + H(+) [RHEA:57928]
  beta-D-GlcNAc-(1->4)-Mur2Ac(oyl-L-Ala-gamma-D-Glu-L-Lys-D-Ala-D-Ala)-di-trans,octa-cis-undecaprenyl diphosphate + ATP = beta-D-GlcNAc-(1->4)-Mur2Ac(oyl-L-Ala-gamma-D-O-P-Glu-L-Lys-D-Ala-D-Ala)-di-trans,octa-cis-undecaprenyl diphosphate + ADP [RHEA:59488]
  beta-D-GlcNAc-(1->4)-Mur2Ac(oyl-L-Ala-gamma-D-O-P-Glu-L-Lys-D-Ala-D-Ala)-di-trans,octa-cis-undecaprenyl diphosphate + NH4(+) = beta-D-GlcNAc-(1->4)-Mur2Ac(oyl-L-Ala-D-isoglutaminyl-L-Lys-D-Ala-D-Ala)-di-trans,octa-cis-undecaprenyl diphosphate + phosphate + H(+) [RHEA:57932]
Other members. Genes: Rhe02_48960 (A0A8J3QBD2), Rhe02_50490 (A0A8J3QC27), Rhe02_50480 (A0A8J3QCL4), Rhe02_77630 (A0A8J3QI47)

Pathway: peptidoglycan biosynthesis (cell wall biogenesis) in Rhizocola hellebori.
